Organism: Halomonas elongata DSM 2581. Proteins placed by automatic annotation (unreviewed entries).

Sub-pathway: heme O from protoheme
Step 1 of 1: heme o synthase (EC 2.5.1.141). Genes: cyoE (HELO_3151, E1V580), cyoE2 (HELO_2510, E1VCN9)
  heme b + (2E,6E)-farnesyl diphosphate + H2O = Fe(II)-heme o + diphosphate [RHEA:28070]

Pathway: heme O biosynthesis (porphyrin-containing compound metabolism) in Halomonas elongata DSM 2581.
